Pathway: MAPK signaling pathway - fly - Sorex araneus (European shrew)
KEGG pathway sara04013
Organism: Sorex araneus (European shrew) (Eukaryotes > Animals > Mammals > Eulipotyphla)
Derived from the reference map by orthology, which does not show that the pathway is active here.
Class: Environmental Information Processing > Signal transduction

The mitogen-activated protein kinase (MAPK) signaling cascades that are highly conserved from yeast to mammals use protein phosphorylation to convey signals intracellularly, and play a crucial role in mitosis, apoptosis, motility and metabolism. In fruit fly, three major classes of MAPK pathways have been distinguished with little or no redundancy, including extracellular signal-regulated kinase (ERK) / Rolled, c-Jun N-terminal kinase (JNK) / Bsk, and p38 kinase. Signals from growth factors or mitogens are dominantly transduced by the ERK pathway, whereas the JNK and p38 pathways are activated mostly by environmental stresses. The MAPK signaling cascades are typically linked to regulation of gene expression, because transcription factors are often the targets of regulatory phosphorylation events.

## Interactions and regulation (reference wiring, genes placed by orthology)
- Key: -> activation, -| inhibition, => induced expression, =| repressed expression, --- binding, -+- dissociation, ..> indirect effect, -/- lost interaction, ... state change.
- EGFR -> SHC1
- SHC1 -> SOS1/SOS2
- SOS1/SOS2 -> KRAS
- KRAS -> BRAF
- BRAF --- YWHAQ/YWHAZ/YWHAB
- BRAF phosphorylates MAP2K1
- MAP2K1 phosphorylates MAPK1/MAPK3/101541587 [ERK]
- MAPK1/MAPK3/101541587 [ERK] -| CIC; TLE3 group (TLE3, TLE6, TLE7, TLE1, TLE2, TLE4); ETV6 (phosphorylation)
- MAPK1/MAPK3/101541587 [ERK] phosphorylates ETS1
- ETS1 => PROX1
- TLE3 group =| NR2E1
- CIC =| NR2E1
- ETV6 =| PROX1
- RASA1 -| KRAS
- ROS1 -> GRB2; PTPN11/101556236 [PTPN11]
- GRB2 -> SOS1/SOS2
- PTPN11/101556236 [PTPN11] -> GRB2
- SPRY2 -| GRB2
- SPRY2 -> RASA3
- RASA3 -| KRAS
- PPP2CB/PPP2CA/101558753 [PPP2C] dephosphorylates KSR2 and BRAF
- KSR2 --- YWHAQ/YWHAZ/YWHAB
- CNKSR2 -> BRAF
- CNKSR2 --- SAMD12/SAMD10
- IPO7 -> MAPK1/MAPK3/101541587 [ERK]
- XPO1 -| ETV6
- SIAH1/101543837 [SIAH1]/101554560 [SIAH1] --- TBL1X/TBL1XR1
- SIAH1/101543837 [SIAH1]/101554560 [SIAH1] -> UBE2D2/UBE2D1/UBE2D3
- FRK/101546953 [FRK] phosphorylates DOK2
- SRC phosphorylates DOK2
- TEC phosphorylates DOK2
- RAC1 -> TNIK; MAP3K9
- TNIK phosphorylates MAP3K9 and MAP3K7
- TNIK --- TRAF6
- TRAF6 --- MAP3K7
- MAP3K7 phosphorylates MAP2K7 and MAP2K4
- MAP2K4 phosphorylates MAPK10/MAPK8/MAPK9
- MAPK10/MAPK8/MAPK9 -| ETV6 (phosphorylation)
- ETV6 =| BMP4; PFN3 group (PFN3, PFN2, PFN4, PFN1); DUSP10
- DUSP10 -| MAPK10/MAPK8/MAPK9 (dephosphorylation)
- MAP2K7 phosphorylates MAPK10/MAPK8/MAPK9
- MAP3K9 phosphorylates MAP2K7
- PPM1B -| MAP3K9; MAP3K7 (dephosphorylation)
- STRN/STRN3/STRN4 --- MAPK10/MAPK8/MAPK9; MAP2K7
- CYLD -> TRAF6
- TAB2 --- TRAF6; MAP3K7
- MAP3K4 phosphorylates MAP2K3
- MAP2K3 phosphorylates MAPK14 group (MAPK14, MAPK13, MAPK12, MAPK11)
- MAPK14 group phosphorylates ATF2 and MEF2A
- MAPK14 group => TBX2 (indirect effect)
- ATF2 => DUOX2/DUOX1
- MEF2A => SOD2
- MAP3K5 phosphorylates MAP2K3
- MAP3K7 phosphorylates MAP2K3
- MAP3K9 phosphorylates MAP2K3
- BMP4 -> BMPR1B
- BMPR1B ..> MAPK14 group

## Genes
- ETS1 (101541191): protein C-ets-1 isoform X1 [K02678]
- SOS1 (101550972): LOW QUALITY PROTEIN: son of sevenless homolog 1 [K03099]
- SOS2 (101555769): son of sevenless homolog 2 isoform X1 [K03099]
- TRAF6 (101543216): TNF receptor-associated factor 6 [K03175; EC 2.3.2.27]
- ETV6 (101546214): transcription factor ETV6 [K03211]
- RASA1 (101551317): ras GTPase-activating protein 1 [K04352]
- EGFR (101552863): epidermal growth factor receptor [K04361; EC 2.7.10.1]
- GRB2 (101544020): growth factor receptor-bound protein 2 isoform X1 [K04364]
- BRAF (101550676): serine/threonine-protein kinase B-raf [K04365; EC 2.7.11.1]
- MAP2K1 (101550720): dual specificity mitogen-activated protein kinase kinase 1 [K04368; EC 2.7.12.2]
- 101541587: mitogen-activated protein kinase 1-like [K04371; EC 2.7.11.24]
- MAPK1 (101545848): mitogen-activated protein kinase 1 isoform X1 [K04371; EC 2.7.11.24]
- MAPK3 (101559341): mitogen-activated protein kinase 3 isoform X1 [K04371; EC 2.7.11.24]
- PPP2CB (101550757): serine/threonine-protein phosphatase 2A catalytic subunit beta isoform [K04382; EC 3.1.3.16]
- PPP2CA (101558333): serine/threonine-protein phosphatase 2A catalytic subunit alpha isoform [K04382; EC 3.1.3.16]
- 101558753: serine/threonine-protein phosphatase PP1 isozyme 2-like [K04382; EC 3.1.3.16]
- RAC1 (101557373): ras-related C3 botulinum toxin substrate 1 [K04392]
- TAB2 (101539336): TGF-beta-activated kinase 1 and MAP3K7-binding protein 2 [K04404]
- MAP3K9 (101545233): mitogen-activated protein kinase kinase kinase 9 [K04417; EC 2.7.11.25]
- MAP3K5 (101547499): mitogen-activated protein kinase kinase kinase 5 [K04426; EC 2.7.11.25]
- MAP3K7 (101546102): mitogen-activated protein kinase kinase kinase 7 isoform X1 [K04427; EC 2.7.11.25]
- MAP3K4 (101557576): mitogen-activated protein kinase kinase kinase 4 [K04428; EC 2.7.11.25]
- MAP2K4 (101542924): dual specificity mitogen-activated protein kinase kinase 4 [K04430; EC 2.7.12.2]
- MAP2K7 (101554595): dual specificity mitogen-activated protein kinase kinase 7 isoform X1 [K04431; EC 2.7.12.2]
- MAP2K3 (101555912): dual specificity mitogen-activated protein kinase kinase 3 isoform X1 [K04432; EC 2.7.12.2]
- MAPK10 (101538553): mitogen-activated protein kinase 10 isoform X1 [K04440; EC 2.7.11.24]
- MAPK8 (101556063): mitogen-activated protein kinase 8 isoform X1 [K04440; EC 2.7.11.24]
- MAPK9 (101556557): mitogen-activated protein kinase 9 isoform X1 [K04440; EC 2.7.11.24]
- MAPK14 (101536977): mitogen-activated protein kinase 14 isoform X1 [K04441; EC 2.7.11.24]
- MAPK13 (101537598): mitogen-activated protein kinase 13 [K04441; EC 2.7.11.24]
- MAPK12 (101545321): mitogen-activated protein kinase 12 [K04441; EC 2.7.11.24]
- MAPK11 (101554044): mitogen-activated protein kinase 11 [K04441; EC 2.7.11.24]
- ATF2 (101539734): cyclic AMP-dependent transcription factor ATF-2 isoform X1 [K04450]
- PPM1B (101548424): protein phosphatase 1B [K04461; EC 3.1.3.16]
- TLE3 (101536945): transducin-like enhancer protein 3 isoform X1 [K04497]
- TLE6 (101539531): LOW QUALITY PROTEIN: transducin-like enhancer protein 6 [K04497]
- TLE7 (101539996): protein groucho-1 [K04497]
- TLE1 (101542330): transducin-like enhancer protein 1 [K04497]
- TLE2 (101544537): transducin-like enhancer protein 2 isoform X1 [K04497]
- TLE4 (101558526): transducin-like enhancer protein 4 [K04497]
- 101543837: E3 ubiquitin-protein ligase SIAH1-like [K04506; EC 2.3.2.27]
- SIAH1 (101553037): E3 ubiquitin-protein ligase SIAH1 [K04506; EC 2.3.2.27]
- 101554560: E3 ubiquitin-protein ligase SIAH1-like [K04506; EC 2.3.2.27]
- TBL1X (101551001): transducin (beta)-like 1 [K04508]
- TBL1XR1 (101558132): transducin (beta)-like 1 [K04508]
- SOD2 (101537605): superoxide dismutase [Mn], mitochondrial [K04564; EC 1.15.1.1]
- BMP4 (101540080): bone morphogenetic protein 4 [K04662]
- ROS1 (101548599): proto-oncogene tyrosine-protein kinase ROS [K05088; EC 2.7.10.1]
- SRC (101559065): proto-oncogene tyrosine-protein kinase Src isoform X2 [K05704; EC 2.7.10.2]
- PFN3 (101537472): profilin-3 [K05759]
- PFN2 (101546263): profilin-2 [K05759]
- PFN4 (101548397): profilin-4 [K05759]
- PFN1 (101552349): profilin-1 [K05759]
- SHC1 (101553821): SHC-transforming protein 1 isoform X2 [K06279]
- UBE2D2 (101548584): ubiquitin-conjugating enzyme E2 D2 [K06689; EC 2.3.2.23]
- UBE2D1 (101555002): ubiquitin-conjugating enzyme E2 D1 [K06689; EC 2.3.2.23]
- UBE2D3 (101555488): ubiquitin-conjugating enzyme E2 D3 isoform X1 [K06689; EC 2.3.2.23]
- PTPN11 (101552022): tyrosine-protein phosphatase non-receptor type 11 [K07293; EC 3.1.3.48]
- 101556236: tyrosine-protein phosphatase non-receptor type 11 [K07293; EC 3.1.3.48]
- TEC (101550592): tyrosine-protein kinase Tec [K07364; EC 2.7.10.2]
- KRAS (101557531): GTPase KRas isoform X1 [K07827]
- NR2E1 (101555789): nuclear receptor subfamily 2 group E member 1 [K08545]
- CYLD (101549684): ubiquitin carboxyl-terminal hydrolase CYLD isoform X2 [K08601; EC 3.4.19.12]
- TNIK (101550892): TRAF2 and NCK interacting kinase [K08840; EC 2.7.11.1]
- 101546953: fyn-related kinase [K08892; EC 2.7.10.2]
- FRK (101558208): fyn-related kinase [K08892; EC 2.7.10.2]
- MEF2A (101544031): myocyte-specific enhancer factor 2A isoform X1 [K09260]
- TBX2 (101551564): T-box transcription factor TBX2 [K10176]
- RASA3 (101544222): Ras GTPase-activating protein 3 [K12380]
- DUOX2 (101538188): dual oxidase 2 [K13411; EC 1.6.3.1, 1.11.1.-]
- DUOX1 (101544879): dual oxidase 1 [K13411; EC 1.6.3.1, 1.11.1.-]
- BMPR1B (101539626): bone morphogenetic protein receptor type-1B [K13578; EC 2.7.11.30]
- XPO1 (101557251): exportin-1 [K14290]
- YWHAQ (101541000): 14-3-3 protein theta [K16197]
- YWHAZ (101550847): 14-3-3 protein zeta/delta isoform X1 [K16197]
- YWHAB (101553880): 14-3-3 protein beta/alpha [K16197]
- SPRY2 (101539662): protein sprouty homolog 2 [K17383]
- CNKSR2 (101545232): connector enhancer of kinase suppressor of ras 2 isoform X1 [K17536]
- STRN (101552746): striatin 1/3/4 [K17608]
- STRN3 (101553269): striatin 1/3/4 [K17608]
- STRN4 (101555796): striatin 1/3/4 [K17608]
- KSR2 (101540916): kinase suppressor of Ras 2 [K18529; EC 2.7.11.1]
- RREB1 (101546925): ras-responsive element-binding protein 1 [K20210]
- PROX1 (101547513): prospero homeobox protein 1 [K20211]
- DUSP10 (101551580): dual specificity protein phosphatase 10 [K20216; EC 3.1.3.16, 3.1.3.48]
- IPO7 (101540663): importin-7 [K20223]
- CIC (101547635): protein capicua homolog isoform X2 [K20225]
- DOK2 (101548669): docking protein 2 [K20234]
- SAMD12 (101548122): sterile alpha motif domain-containing protein 10/12 [K28209]
- SAMD10 (101558465): sterile alpha motif domain-containing protein 10/12 [K28209]
